A KEGG organism pathway
Organism: Pongo abelii (Sumatran orangutan) (Eukaryotes > Animals > Mammals > Primates)
The steps and any description are KEGG's general ones. This genome's genes are matched to them by orthology.

## Interactions and regulation (reference wiring, genes placed by orthology)
Key: -> activation, -| inhibition, => induced expression, =| repressed expression, --- binding, -+- dissociation, ..> indirect effect, -/- lost interaction, ... state change.
Calcium cation -> PRKCA/PRKCB/PRKCG
Acetylcholine -> CHRM2; CHRM4; CHRNA7; CHRM1/CHRM3/CHRM5; CHRM5; CHRM3; CHRM1; CHRNA7 group (CHRNA7, CHRNA4, CHRNB2, CHRNA3, CHRNB4, CHRNA6)
CHRM2 -> GNAI1 group (GNAI1, GNAI3, GNAI2, GNAO1, GNB1, GNB2, GNB3, GNB4, GNB5, GNG2, GNG3, GNG4, GNG5, GNG5B, GNG7, GNG8, GNG10, GNG11, GNG12, GNG14, GNG13, GNGT1, GNGT2, 112128563 [GNG5], 112135444 [GNG5])
GNAI1 group -| CACNA1A/CACNA1B
CHRM4 -> GNAI1 group
CHRM1 -> GNAQ/GNA11/129052407 [GNAQ]
GNAQ/GNA11/129052407 [GNAQ] -> PLCB1 group (PLCB1, PLCB2, PLCB3, PLCB4)
PLCB1 group -> D-myo-Inositol 1,4,5-trisphosphate; Diacylglycerol
Diacylglycerol -> PRKCA/PRKCB/PRKCG
D-myo-Inositol 1,4,5-trisphosphate -> ITPR1/ITPR2/ITPR3
CHRM3 -> GNAQ/GNA11/129052407 [GNAQ]
CHRM5 -> GNAQ/GNA11/129052407 [GNAQ]
GNAI1 group -> KCNJ3/KCNJ6; PIK3CG/PIK3R5/PIK3R6
GNAI1 group -| ADCY1 group (ADCY1, ADCY2, ADCY3, ADCY4, ADCY5, ADCY6, ADCY7, ADCY8, ADCY9)
PIK3CG/PIK3R5/PIK3R6 -> HRAS/KRAS/NRAS (indirect effect)
HRAS/KRAS/NRAS -> MAP2K1 (indirect effect)
MAP2K1 -> MAPK1/MAPK3 (phosphorylation)
MAPK1/MAPK3 -> FOS
ADCY1 group -> 3',5'-Cyclic AMP
3',5'-Cyclic AMP -> PRKACB/PRKACG/PRKACA
PRKACB/PRKACG/PRKACA -> Sodium cation/Calcium cation
PRKACB/PRKACG/PRKACA -> ADCY1 group
PRKACB/PRKACG/PRKACA -> MAPK1/MAPK3 (indirect effect)
Sodium cation/Calcium cation -> CAMK2A group (CAMK2A, CAMK2B, CAMK2D, CAMK2G, CAMK4); FYN
FYN -> PIK3CB group (PIK3CB, PIK3CG, PIK3CA, PIK3CD, PIK3R1, PIK3R3, PIK3R2, PIK3R5)
PIK3CB group -> AKT1/AKT3/AKT2 (phosphorylation)
AKT1/AKT3/AKT2 -> BCL2
CAMK2A group -> MAPK1/MAPK3 (indirect effect)
MAPK1/MAPK3 -> CREB1 group (CREB1, ATF4, CREB3L2, CREB3L1, CREB3L4, CREB3, CREB3L3, CREB5, 100431578 [ATF4]) (indirect effect)
CHRNA7 group -> JAK2
JAK2 -> PIK3CB group

## Genes
CHAT (100444631): choline O-acetyltransferase isoform X1 [K00623; EC 2.3.1.6]
PIK3CB (100432846): phosphatidylinositol 4,5-bisphosphate 3-kinase catalytic subunit beta isoform isoform X1 [K00922; EC 2.7.1.153]
PIK3CG (100453085): phosphatidylinositol 4,5-bisphosphate 3-kinase catalytic subunit gamma isoform [K00922, K21289; EC 2.7.1.153, 2.7.1.153]
PIK3CA (100453779): phosphatidylinositol 4,5-bisphosphate 3-kinase catalytic subunit alpha isoform [K00922; EC 2.7.1.153]
PIK3CD (103889133): phosphatidylinositol 4,5-bisphosphate 3-kinase catalytic subunit delta isoform isoform X1 [K00922; EC 2.7.1.153]
ACHE (100939726): acetylcholinesterase isoform X1 [K01049; EC 3.1.1.7]
BCL2 (100938429): apoptosis regulator Bcl-2 [K02161]
PIK3R1 (100173589): phosphatidylinositol 3-kinase regulatory subunit alpha [K02649]
PIK3R3 (100174298): phosphatidylinositol 3-kinase regulatory subunit gamma [K02649]
PIK3R2 (100437617): phosphatidylinositol 3-kinase regulatory subunit beta [K02649]
PIK3R5 (100455593): phosphoinositide 3-kinase regulatory subunit 5 isoform X3 [K02649, K21290]
PRKCA (100434355): protein kinase C alpha type isoform X2 [K02677; EC 2.7.11.13]
HRAS (100459427): GTPase HRas isoform X1 [K02833]
CHRM1 (100172935): muscarinic acetylcholine receptor M1 [K04129]
CHRM2 (100450243): muscarinic acetylcholine receptor M2 [K04130]
CHRM3 (100172838): muscarinic acetylcholine receptor M3 [K04131]
CHRM4 (100456753): muscarinic acetylcholine receptor M4 [K04132]
CHRM5 (100434598): muscarinic acetylcholine receptor M5 [K04133]
CACNA1A (100458387): voltage-dependent calcium channel P/Q type alpha-1A [K04344]
PRKACB (100174748): cAMP-dependent protein kinase catalytic subunit beta isoform 2 [K04345; EC 2.7.11.11]
PRKACG (100431906): cAMP-dependent protein kinase catalytic subunit gamma [K04345; EC 2.7.11.11]
PRKACA (100437102): cAMP-dependent protein kinase catalytic subunit alpha isoform X1 [K04345; EC 2.7.11.11]
GNG12 (100173039): guanine nucleotide-binding protein G(I)/G(S)/G(O) subunit gamma-12 [K04347]
GNG14 (112130240): LOW QUALITY PROTEIN: putative guanine nucleotide-binding protein G(I)/G(S)/G(O) subunit gamma-14 [K04347]
MAP2K1 (100446021): dual specificity mitogen-activated protein kinase kinase 1 [K04368; EC 2.7.12.2]
MAPK1 (100169740): mitogen-activated protein kinase 1 [K04371; EC 2.7.11.24]
MAPK3 (100431824): mitogen-activated protein kinase 3 [K04371; EC 2.7.11.24]
100431578: cyclic AMP-dependent transcription factor ATF-4 [K04374]
ATF4 (100462459): cyclic AMP-dependent transcription factor ATF-4 [K04374]
FOS (100462290): protein c-Fos [K04379]
JAK2 (100172517): tyrosine-protein kinase JAK2 [K04447; EC 2.7.10.2]
AKT1 (100442100): RAC-alpha serine/threonine-protein kinase isoform X2 [K04456; EC 2.7.11.1]
AKT3 (100448114): RAC-gamma serine/threonine-protein kinase isoform X1 [K04456; EC 2.7.11.1]
AKT2 (100454279): RAC-beta serine/threonine-protein kinase isoform X3 [K04456; EC 2.7.11.1]
CAMK2A (100172212): calcium/calmodulin-dependent protein kinase type II subunit alpha [K04515; EC 2.7.11.17]
CAMK2B (100433531): calcium/calmodulin-dependent protein kinase type II subunit beta isoform X8 [K04515; EC 2.7.11.17]
CAMK2D (100436747): calcium/calmodulin-dependent protein kinase type II subunit delta isoform X8 [K04515; EC 2.7.11.17]
CAMK2G (100462386): calcium/calmodulin-dependent protein kinase type II subunit gamma isoform X2 [K04515; EC 2.7.11.17]
GNAO1 (100454626): guanine nucleotide-binding protein G(o) subunit alpha isoform X1 [K04534]
GNB1 (100173664): guanine nucleotide-binding protein G(I)/G(S)/G(T) subunit beta-1 [K04536]
GNB2 (100458183): guanine nucleotide-binding protein G(I)/G(S)/G(T) subunit beta-2 [K04537]
GNB4 (100455858): guanine nucleotide-binding protein subunit beta-4 [K04538]
GNB5 (100171833): guanine nucleotide-binding protein subunit beta-5 [K04539]
GNG3 (100453366): guanine nucleotide-binding protein G(I)/G(S)/G(O) subunit gamma-3 [K04540]
GNG4 (100190818): guanine nucleotide-binding protein G(I)/G(S)/G(O) subunit gamma-4 [K04541]
GNG5 (100171710): guanine nucleotide-binding protein G(I)/G(S)/G(O) subunit gamma-5 [K04542]
112128563: guanine nucleotide-binding protein G(I)/G(S)/G(O) subunit gamma-5 [K04542]
GNG5B (112130895): guanine nucleotide-binding protein G(I)/G(S)/G(O) subunit gamma-5 [K04542]
112135444: guanine nucleotide-binding protein G(I)/G(S)/G(O) subunit gamma-5 [K04542]
GNG7 (100453407): guanine nucleotide-binding protein G(I)/G(S)/G(O) subunit gamma-7 [K04543]
GNG8 (112130221): guanine nucleotide-binding protein G(I)/G(S)/G(O) subunit gamma-8 [K04544]
GNG10 (100433177): guanine nucleotide-binding protein G(I)/G(S)/G(O) subunit gamma-10 [K04545]
GNG11 (100439475): guanine nucleotide-binding protein G(I)/G(S)/G(O) subunit gamma-11 isoform X2 [K04546]
GNG13 (112129369): guanine nucleotide-binding protein G(I)/G(S)/G(O) subunit gamma-13 [K04547]
GNGT1 (100439849): guanine nucleotide-binding protein G(T) subunit gamma-T1 isoform X1 [K04548]
GNGT2 (100452739): guanine nucleotide-binding protein G(I)/G(S)/G(O) subunit gamma-T2 [K04549]
GNAI1 (100172679): guanine nucleotide-binding protein G(i) subunit alpha-1 [K04630]
GNAI3 (100456074): guanine nucleotide-binding protein G(i) subunit alpha-3 [K04630]
GNAI2 (100458137): guanine nucleotide-binding protein G(i) subunit alpha-2 isoform X1 [K04630]
GNAQ (100458686): guanine nucleotide-binding protein G(q) subunit alpha isoform X1 [K04634]
129052407: guanine nucleotide-binding protein G(q) subunit alpha [K04634]
GNA11 (100460338): guanine nucleotide-binding protein subunit alpha-11 [K04635]
CHRNA3 (100456898): nicotinic acetylcholine receptor alpha-3 [K04805]
CHRNA4 (100434875): nicotinic acetylcholine receptor alpha-4 [K04806]
CHRNA6 (100445583): nicotinic acetylcholine receptor alpha-6 [K04808]
CHRNA7 (100456533): nicotinic acetylcholine receptor alpha-7 [K04809]
CHRNB2 (100462523): nicotinic acetylcholine receptor beta-2 [K04813]
CHRNB4 (100459089): nicotinic acetylcholine receptor beta-4 [K04815]
CACNA1B (100450868): voltage-dependent calcium channel N type alpha-1B [K04849]
CACNA1C (100442085): voltage-dependent L-type calcium channel subunit alpha-1C isoform X5 [K04850]
CACNA1D (100453904): voltage-dependent L-type calcium channel subunit alpha-1D isoform X5 [K04851]
CACNA1F (100431752): voltage-dependent L-type calcium channel subunit alpha-1F [K04853]
CACNA1S (100433948): voltage-dependent L-type calcium channel subunit alpha-1S [K04857]
KCNQ1 (100462626): potassium voltage-gated channel KQT-like subfamily member 1 [K04926]
KCNQ2 (100435248): potassium voltage-gated channel KQT-like subfamily member 2 [K04927]
KCNQ3 (100431278): potassium voltage-gated channel KQT-like subfamily member 3 [K04928]
KCNQ4 (100437953): potassium voltage-gated channel KQT-like subfamily member 4 [K04929]
KCNQ5 (100452332): potassium voltage-gated channel KQT-like subfamily member 5 [K04930]
ITPR1 (100445922): inositol 1,4,5-trisphosphate receptor type 1 isoform X1 [K04958]
ITPR2 (100434318): inositol 1,4,5-trisphosphate receptor type 2 isoform X1 [K04959]
ITPR3 (100434127): inositol 1,4,5-trisphosphate receptor type 3 isoform X1 [K04960]
KCNJ2 (100450430): potassium inwardly-rectifying channel subfamily J member 2 [K04996]
KCNJ3 (100451674): G protein-activated inward rectifier potassium channel 1 [K04997]
KCNJ6 (100174134): G protein-activated inward rectifier potassium channel 2 [K05000]
KCNJ12 (100459102): potassium inwardly-rectifying channel subfamily J member 12/18 [K05005]
KCNJ14 (100440662): potassium inwardly-rectifying channel subfamily J member 14 [K05007]
FYN (100439712): tyrosine-protein kinase Fyn isoform X1 [K05703; EC 2.7.10.2]
PLCB1 (100434502): 1-phosphatidylinositol 4,5-bisphosphate phosphodiesterase beta-1 isoform X1 [K05858; EC 3.1.4.11]
PLCB2 (100458716): 1-phosphatidylinositol 4,5-bisphosphate phosphodiesterase beta-2 isoform X1 [K05858; EC 3.1.4.11]
PLCB3 (100460060): 1-phosphatidylinositol 4,5-bisphosphate phosphodiesterase beta-3 [K05858; EC 3.1.4.11]
PLCB4 (100461961): 1-phosphatidylinositol 4,5-bisphosphate phosphodiesterase beta-4 isoform X5 [K05858; EC 3.1.4.11]
CAMK4 (100461605): calcium/calmodulin-dependent protein kinase type IV isoform X1 [K05869; EC 2.7.11.17]
CREB1 (100294619): cyclic AMP-responsive element-binding protein 1 [K05870]
GNB3 (100453483): guanine nucleotide-binding protein G(I)/G(S)/G(T) subunit beta-3 isoform X2 [K07825]
GNG2 (100172647): guanine nucleotide-binding protein G(I)/G(S)/G(O) subunit gamma-2 [K07826]
KRAS (100462513): GTPase KRas isoform X1 [K07827]
NRAS (100174317): GTPase NRas [K07828]
ADCY1 (100449504): adenylate cyclase type 1 [K08041; EC 4.6.1.1]
ADCY2 (100445431): adenylate cyclase type 2 isoform X2 [K08042; EC 4.6.1.1]
ADCY3 (100431221): adenylate cyclase type 3 isoform X1 [K08043; EC 4.6.1.1]
ADCY4 (100460806): adenylate cyclase type 4 [K08044; EC 4.6.1.1]
ADCY5 (100454138): adenylate cyclase type 5 isoform X1 [K08045; EC 4.6.1.1]
ADCY6 (100438178): adenylate cyclase type 6 isoform X2 [K08046; EC 4.6.1.1]
ADCY7 (100436577): adenylate cyclase type 7 [K08047; EC 4.6.1.1]
ADCY8 (100461383): adenylate cyclase type 8 isoform X1 [K08048; EC 4.6.1.1]
ADCY9 (103889530): adenylate cyclase type 9 isoform X1 [K08049; EC 4.6.1.1]
CREB5 (100439720): cyclic AMP-responsive element-binding protein 5 isoform X3 [K09047]
CREB3L2 (100127093): cyclic AMP-responsive element-binding protein 3-like protein 2 [K09048]
CREB3L1 (100432292): cyclic AMP-responsive element-binding protein 3-like protein 1 isoform X1 [K09048]
CREB3L4 (100436186): cyclic AMP-responsive element-binding protein 3-like protein 4 isoform X1 [K09048]
CREB3 (100438869): cyclic AMP-responsive element-binding protein 3 [K09048]
CREB3L3 (100441756): cyclic AMP-responsive element-binding protein 3-like protein 3 isoform X1 [K09048]
SLC5A7 (100457648): high affinity choline transporter 1 isoform X1 [K14387]
SLC18A3 (100443171): MFS transporter, DHA1 family, solute carrier family 18 (vesicular acetylcholine transporter), member A3 [K14636]
PRKCB (100439900): protein kinase C beta type isoform X2 [K19662; EC 2.7.11.13]
PRKCG (100451563): protein kinase C gamma type isoform X1 [K19663; EC 2.7.11.13]
PIK3R6 (100455956): phosphoinositide 3-kinase regulatory subunit 6 [K21290]

Name of this pathway: Cholinergic synapse - Pongo abelii (Sumatran orangutan)
KEGG pathway pon04725
Class: Organismal Systems > Nervous system
